Purine synthesis in Enterococcus faecalis ERR2221228
Subsystem of AGORA2 Enterococcus faecalis ERR2221228, a genome-scale metabolic model of Enterococcus faecalis ERR2221228, version 2.01. It holds 11 reactions and 13 genes.

- N6-(1,2-Dicarboxyethyl)-AMP <-> AMP + Fumarate in the cytosol. adenylsuccinate lyase (EC 4.3.2.2), encoded by ERR2221228.contigs.RAST.CDS.2810.
- (S)-2-[5-Amino-1-(5-phospho-D-ribosyl)imidazole-4-carboxamido]succinate <-> 5-Amino-1-(5-Phospho-D-ribosyl)imidazole-4-carboxamide + Fumarate in the cytosol. adenylosuccinate lyase (EC 4.3.2.2), encoded by ERR2221228.contigs.RAST.CDS.2810.
- 10-Formyltetrahydrofolate + 5-Amino-1-(5-Phospho-D-ribosyl)imidazole-4-carboxamide <-> 5-Formamido-1-(5-phospho-D-ribosyl)imidazole-4-carboxamide + 5,6,7,8-Tetrahydrofolate in the cytosol. Phosphoribosylaminoimidazolecarboxamide Formyltransferase (EC 2.1.2.3), encoded by ERR2221228.contigs.RAST.CDS.989 and ERR2221228.contigs.RAST.CDS.989.
- H2O + IMP <-> 5-Formamido-1-(5-phospho-D-ribosyl)imidazole-4-carboxamide in the cytosol. IMP Cyclohydrolase (EC 2.1.2.3, 3.5.4.10), encoded by ERR2221228.contigs.RAST.CDS.989 and ERR2221228.contigs.RAST.CDS.989.
- L-glutamine + H2O + 5-Phospho-alpha-D-ribose 1-diphosphate -> L-glutamate + Diphosphate + 5-Phospho-beta-D-ribosylamine in the cytosol. Glutamine Phosphoribosyldiphosphate Amidotransferase (EC 2.4.2.14), encoded by ERR2221228.contigs.RAST.CDS.986.
- ATP + Glycine + 5-Phospho-beta-D-ribosylamine -> ADP + N1-(5-Phospho-D-ribosyl)glycinamide + H+ + phosphate in the cytosol. phosphoribosylglycinamide synthetase (EC 6.3.4.13), encoded by ERR2221228.contigs.RAST.CDS.990.
- 10-Formyltetrahydrofolate + N1-(5-Phospho-D-ribosyl)glycinamide -> N2-Formyl-N1-(5-phospho-D-ribosyl)glycinamide + H+ + 5,6,7,8-Tetrahydrofolate in the cytosol. phosphoribosylglycinamide formyltransferase, irreversible (EC 2.1.2.2), encoded by ERR2221228.contigs.RAST.CDS.988.
- ATP + N2-Formyl-N1-(5-phospho-D-ribosyl)glycinamide + L-glutamine + H2O -> ADP + 2-(Formamido)-N1-(5-phospho-D-ribosyl)acetamidine + L-glutamate + H+ + phosphate in the cytosol. Phosphoribosylformylglycinamidine Synthase (EC 6.3.5.3), encoded by ERR2221228.contigs.RAST.CDS.983 and ERR2221228.contigs.RAST.CDS.984 and ERR2221228.contigs.RAST.CDS.985.
- ATP + 2-(Formamido)-N1-(5-phospho-D-ribosyl)acetamidine -> ADP + 5-amino-1-(5-phospho-D-ribosyl)imidazole + 2 H+ + phosphate in the cytosol. phosphoribosylaminoimidazole synthase (EC 6.3.3.1), encoded by ERR2221228.contigs.RAST.CDS.987.
- 5-amino-1-(5-phospho-D-ribosyl)imidazole + ATP + Bicarbonate -> 5-amino-1-(5-phospho-D-ribosyl)imidazole-4-carboxylate + ADP + H+ + phosphate in the cytosol. Phosphoribosylaminoimidazole carboxylase (EC 4.1.1.21), encoded by (ERR2221228.contigs.RAST.CDS.2809 or ERR2221228.contigs.RAST.CDS.981) and ERR2221228.contigs.RAST.CDS.980.
- 5-amino-1-(5-phospho-D-ribosyl)imidazole-4-carboxylate + L-aspartate + ATP -> (S)-2-[5-Amino-1-(5-phospho-D-ribosyl)imidazole-4-carboxamido]succinate + ADP + H+ + phosphate in the cytosol. phosphoribosylaminoimidazolesuccinocarboxamide synthase (EC 6.3.2.6), encoded by ERR2221228.contigs.RAST.CDS.982.